# Indole alkaloid biosynthesis - Solanum stenotomum
KEGG pathway sstn00901
Organism: Solanum stenotomum (Eukaryotes > Plants > Eudicots > Nightshade family)
Derived from the reference map by orthology, which does not show that the pathway is active here.
Class: Metabolism > Biosynthesis of other secondary metabolites

Reactions:
Vindoline + Catharanthine <=> 3',4'-Anhydrovinblastine (R05858). Catalysed by peroxidase PRX1: 125855109, 125855188, 125855544.
L-Tryptophan => Tryptamine. L-Tryptophan <=> Tryptamine + CO2 (R00685, EC 4.1.1.105, 4.1.1.28). Catalysed by aromatic-L-amino-acid/L-tryptophan decarboxylase: 125870159, 125876172, 125876574.

Compounds on the reference map, across all species:
D-Glucose; L-Tryptophan; Tryptamine; Deacetylvindoline; Vindoline; Vomilenine; Secologanin; Raucaffricine; (19E)-Geissoschizine; Desacetoxyvindoline; Strictosidine aglycone; 3-alpha(S)-Strictosidine; 4,21-Dehydrogeissoschizine; 4-(3-Methylbut-2-enyl)-L-tryptophan; 16-Methoxy-2,3-dihydro-3-hydroxytabersonine; Elymoclavine; Strychnine; Physostigmine; Harmaline; Harmine; Ajmaline; Vinblastine; Vincristine; Lysergic acid; Ergotamine; Psilocybin; Psilocin; Agroclavine; Ajmalicine; Akuammicine; Alstonine; Brucine; Calligonine; Catharanthine; Chanoclavine-I; Harman; Sarpagine; Serpentine; Tetrahydroharmine; Tabersonine; Polyneuridine aldehyde; 16-Epivellosimine; Vellosimine; 10-Deoxysarpagine; 3',4'-Anhydrovinblastine; 19-Hydroxytabersonine; 16-Hydroxytabersonine; 16-Methoxytabersonine; Lochnericine; Horhammericine; Dialdehyde; 4,21-Dehydrocorynantheine aldehyde; Cathenamine; 19-epi-Cathenamine; Tetrahydroalstonine; 19-epi-Ajmalicine; Stemmadenine; Minovincinine; Echitovenine; Vinorine; 1,2-Dihydrovomilenine; 17-O-Acetylnorajmaline; Norajmaline; Lochnerinine; 17-O-Acetylajmaline; Chanoclavine-I aldehyde; Festuclavine; 6,8-Dimethyl-6,7-didehydroergoline; 4-Dimethylallyl-L-abrine; Fumigaclavine A; Fumigaclavine B; Fumigaclavine C; 6,8-Dimethyl-6,7,8,9-tetradehydroergoline; (3R)-3-Hydroxy-16-methoxy-1,2-didehydro-2,3-dihydrotabersonine; (3R)-3-Hydroxy-2,3-dihydrotabersonine; (3R)-3-Hydroxy-1,2-didehydro-2,3-dihydrotabersonine; 4-Hydroxytryptamine; 4-Hydroxy-L-tryptophan; Norbaeocystin; Baeocystin; Dihydrochanoclavine-I aldehyde; Paspalic acid; Rhazimal; 17-Dehydropreakuammicine; Norfluorocurarine; 18-Hydroxynorfluorocurarine; Wieland-Gumlich aldehyde; Diaboline; Prestrychnine; Isostrychnine; 10-Hydroxystrychnine; beta-Colubrine; 11-Demethylbrucine; Stemmadenine acetate; Precondylocarpine acetate; Dihydroprecondylocarpine acetate; 3,17-Didehydrostemmadenine; 17-Dehydrostemmadenine; 4-Methylajmaline; Rhazimol; Akuammiline; Dehydrosecodine; 17-Dehydropreakuammicine hydrate

Related pathways:
Phenylalanine, tyrosine and tryptophan biosynthesis; Monoterpenoid biosynthesis
